Protein biosynthesis > aminoacyl-tRNA synthetase activities > tyrosine-tRNA ligase
Lotus japonicus, MapMan bin assignment (PLAZA 5.0)

Identifier: 17.2.21
Parent bin: Protein biosynthesis > aminoacyl-tRNA synthetase activities

Genes assigned to this bin (5):
Lj3g0002085 Lj4g0027951 Lj5g0021295 Lj5g0024819 Lj6g0011193
